Organism: Kwoniella heveanensis BCC8398. Proteins placed by automatic annotation (unreviewed entries).

Other members. Genes: I316_03971 (A0A1B9GTV5)

Pathway: ergosterol biosynthesis (steroid metabolism) in Kwoniella heveanensis BCC8398.
